# Folate biosynthesis - Lactococcus garvieae Lg2
KEGG pathway lgv00790
Organism: Lactococcus garvieae Lg2 (Prokaryotes > Bacteria > Bacilli > Lactococcus)
Genes are placed on KEGG's reference pathway by orthology. The organism may not use every step.
Class: Metabolism > Metabolism of cofactors and vitamins

Tetrahydrofolate biosynthesis, GTP => THF (module M00126, complete in this genome)
1) GTP => Formamidopyrimidine nucleoside triphosphate. GTP + H2O <=> Formamidopyrimidine nucleoside triphosphate (R00428, EC 3.5.4.16). Catalysed by GTP cyclohydrolase IA: LCGL_1013.
2) Formamidopyrimidine nucleoside triphosphate => 2,5-Diaminopyrimidine nucleoside triphosphate. Formamidopyrimidine nucleoside triphosphate + H2O <=> 2,5-Diaminopyrimidine nucleoside triphosphate + Formate (R05046, EC 3.5.4.16). Catalysed by GTP cyclohydrolase IA: LCGL_1013.
3) 2,5-Diaminopyrimidine nucleoside triphosphate <=> 2,5-Diamino-6-(5'-triphosphoryl-3',4'-trihydroxy-2'-oxopentyl)-amino-4-oxopyrimidine (R05048, EC 3.5.4.16). Catalysed by GTP cyclohydrolase IA: LCGL_1013.
4) 2,5-Diamino-6-(5'-triphosphoryl-3',4'-trihydroxy-2'-oxopentyl)-amino-4-oxopyrimidine => 7,8-Dihydroneopterin 3'-triphosphate. 7,8-Dihydroneopterin 3'-triphosphate + H2O <=> 2,5-Diamino-6-(5'-triphosphoryl-3',4'-trihydroxy-2'-oxopentyl)-amino-4-oxopyrimidine (R04639, EC 3.5.4.16). Catalysed by GTP cyclohydrolase IA: LCGL_1013.
5) 7,8-Dihydroneopterin 3'-triphosphate => Dihydroneopterin phosphate. 7,8-Dihydroneopterin 3'-triphosphate + H2O <=> Dihydroneopterin phosphate + Diphosphate (R04638, EC 3.6.1.67). Catalysed by dihydroneopterin triphosphate pyrophosphohydrolase: LCGL_1015.
6) Dihydroneopterin phosphate => 7,8-Dihydroneopterin. Reaction R04621. No gene is listed for this step.
7) 7,8-Dihydroneopterin => 6-(Hydroxymethyl)-7,8-dihydropterin. 7,8-Dihydroneopterin <=> Glycolaldehyde + 6-(Hydroxymethyl)-7,8-dihydropterin (R03504, EC 4.1.2.25). Catalysed by 7,8-dihydroneopterin aldolase/epimerase/oxygenase: LCGL_1012.
8) 6-(Hydroxymethyl)-7,8-dihydropterin => 6-Hydroxymethyl-7,8-dihydropterin diphosphate. ATP + 6-(Hydroxymethyl)-7,8-dihydropterin <=> AMP + 6-Hydroxymethyl-7,8-dihydropterin diphosphate (R03503, EC 2.7.6.3). Catalysed by 2-amino-4-hydroxy-6-hydroxymethyldihydropteridine diphosphokinase: LCGL_1013.
9) From the product of step 7: 6-(Hydroxymethyl)-7,8-dihydropterin => Dihydropteroate. 6-(Hydroxymethyl)-7,8-dihydropterin + 4-Aminobenzoate <=> Dihydropteroate + H2O (R03066, EC 2.5.1.15). Catalysed by dihydropteroate synthase: LCGL_1014.
10) From the product of step 8: 6-Hydroxymethyl-7,8-dihydropterin diphosphate => Dihydropteroate. 6-Hydroxymethyl-7,8-dihydropterin diphosphate + 4-Aminobenzoate <=> Diphosphate + Dihydropteroate (R03067, EC 2.5.1.15). Catalysed by dihydropteroate synthase: LCGL_1014.
11) Dihydropteroate => Dihydrofolate. ATP + Dihydropteroate + L-Glutamate <=> ADP + Orthophosphate + Dihydrofolate (R02237, EC 6.3.2.12, 6.3.2.17). Catalysed by dihydrofolate synthase / folylpolyglutamate synthase: LCGL_1016.
12) Dihydrofolate <=> Tetrahydrofolate. Tetrahydrofolate + NAD+ <=> Dihydrofolate + NADH + H+ (R00936, EC 1.5.1.3). Catalysed by dihydrofolate reductase: LCGL_1008. Alternatively: Tetrahydrofolate + NADP+ <=> Dihydrofolate + NADPH + H+ (R00939, EC 1.5.1.3). Catalysed by dihydrofolate reductase: LCGL_1008.

Further reactions
  7,8-Dihydroneopterin => 7,8-Dihydroxanthopterin. 7,8-Dihydroneopterin + Oxygen <=> 7,8-Dihydroxanthopterin + Formate + Glycolaldehyde (R11037, EC 1.13.11.81). Catalysed by 7,8-dihydroneopterin aldolase/epimerase/oxygenase: LCGL_1012.
  7,8-Dihydroneopterin <=> 7,8-Dihydromonapterin (R11073, EC 5.1.99.8). Catalysed by 7,8-dihydroneopterin aldolase/epimerase/oxygenase: LCGL_1012.
  Dihydrofolate <=> Folate. Dihydrofolate + NAD+ <=> Folate + NADH + H+ (R02235, EC 1.5.1.3). Catalysed by dihydrofolate reductase: LCGL_1008.
  Folate => Tetrahydrofolate. Tetrahydrofolate + 2 NAD+ <=> Folate + 2 NADH + 2 H+ (R00937, EC 1.5.1.3). Catalysed by dihydrofolate reductase: LCGL_1008.
  Tetrahydrofolate <=> THF-L-glutamate. ATP + Tetrahydrofolate + L-Glutamate <=> ADP + Orthophosphate + THF-L-glutamate (R00942, EC 6.3.2.17). Catalysed by dihydrofolate synthase / folylpolyglutamate synthase: LCGL_1016.
  Folate => Tetrahydrofolate. Tetrahydrofolate + 2 NADP+ <=> Folate + 2 NADPH + 2 H+ (R00940, EC 1.5.1.3). Catalysed by dihydrofolate reductase: LCGL_1008.
  Dihydrofolate <=> Folate. Dihydrofolate + NADP+ <=> Folate + NADPH + H+ (R02236, EC 1.5.1.3). Catalysed by dihydrofolate reductase: LCGL_1008.
  7,8-Dihydrobiopterin => Tetrahydrobiopterin. Tetrahydrobiopterin + NADP+ <=> 7,8-Dihydrobiopterin + NADPH + H+ (R11765, EC 1.5.1.3). Catalysed by dihydrofolate reductase: LCGL_1008.
  THF-polyglutamate <=> THF-polyglutamate. ATP + THF-polyglutamate(n) + L-Glutamate <=> ADP + Orthophosphate + THF-polyglutamate(n+1) (R04241, EC 6.3.2.17). Catalysed by dihydrofolate synthase / folylpolyglutamate synthase: LCGL_1016.

Modules complete in this genome
  Tetrahydrofolate biosynthesis, GTP => THF (M00126)
